Pathway: Ubiquinone and other terpenoid-quinone biosynthesis - Lysinibacillus sp. B2A1
KEGG pathway lyb00130
Organism: Lysinibacillus sp. B2A1 (Prokaryotes > Bacteria > Bacilli > Lysinibacillus)
The steps and any description are KEGG's general ones. This genome's genes are matched to them by orthology.
Class: Metabolism > Metabolism of cofactors and vitamins

Menaquinone biosynthesis, chorismate (+ polyprenyl-PP) => menaquinol (module M00116, partly present)
(1) Chorismate <=> Isochorismate (R01717, EC 5.4.4.2). Catalysed by isochorismate synthase: C3943_18825; menaquinone-specific isochorismate synthase: C3943_20610.
(2) Isochorismate => 2-Succinyl-5-enolpyruvyl-6-hydroxy-3-cyclohexene-1-carboxylate. Isochorismate + 2-Oxoglutarate <=> 2-Succinyl-5-enolpyruvyl-6-hydroxy-3-cyclohexene-1-carboxylate + CO2 (R08165, EC 2.2.1.9). Catalysed by 2-succinyl-5-enolpyruvyl-6-hydroxy-3-cyclohexene-1-carboxylate synthase: C3943_20605.
(3) 2-Succinyl-5-enolpyruvyl-6-hydroxy-3-cyclohexene-1-carboxylate => (1R,6R)-6-Hydroxy-2-succinylcyclohexa-2,4-diene-1-carboxylate. 2-Succinyl-5-enolpyruvyl-6-hydroxy-3-cyclohexene-1-carboxylate <=> (1R,6R)-6-Hydroxy-2-succinylcyclohexa-2,4-diene-1-carboxylate + Pyruvate (R08166, EC 4.2.99.20). Catalysed by 2-succinyl-6-hydroxy-2,4-cyclohexadiene-1-carboxylate synthase: menH (C3943_20600).
(4) (1R,6R)-6-Hydroxy-2-succinylcyclohexa-2,4-diene-1-carboxylate => 2-Succinylbenzoate. 2-Succinylbenzoate + H2O <=> (1R,6R)-6-Hydroxy-2-succinylcyclohexa-2,4-diene-1-carboxylate (R04031, EC 4.2.1.113). Catalysed by o-succinylbenzoate synthase: menC (C3943_02835), menC (C3943_24650).
(5) 2-Succinylbenzoate => 2-Succinylbenzoyl-CoA. ATP + 2-Succinylbenzoate + CoA <=> AMP + Diphosphate + 2-Succinylbenzoyl-CoA (R04030, EC 6.2.1.26). Catalysed by o-succinylbenzoate---CoA ligase: menE (C3943_20590).
(6) 2-Succinylbenzoyl-CoA <=> 1,4-Dihydroxy-2-naphthoyl-CoA. 2-Succinylbenzoyl-CoA <=> 1,4-Dihydroxy-2-naphthoyl-CoA + H2O (R07263, EC 4.1.3.36). Catalysed by naphthoate synthase: C3943_20595.
(7) 1,4-Dihydroxy-2-naphthoyl-CoA => 1,4-Dihydroxy-2-naphthoate. Reaction R07262. No gene is listed for this step.
(8) 1,4-Dihydroxy-2-naphthoate + all-trans-Polyprenyl diphosphate => Demethylmenaquinol. all-trans-Polyprenyl diphosphate + 1,4-Dihydroxy-2-naphthoate <=> Demethylmenaquinol + Diphosphate + CO2 (R10757, EC 2.5.1.74). Catalysed by 1,4-dihydroxy-2-naphthoate polyprenyltransferase: C3943_20615.
(9) Demethylmenaquinol => Menaquinol. Demethylmenaquinol + S-Adenosyl-L-methionine <=> Menaquinol + S-Adenosyl-L-homocysteine (R09736, EC 2.1.1.163). Catalysed by demethylmenaquinone methyltransferase / 2-methoxy-6-polyprenyl-1,4-benzoquinol methylase: C3943_08360.

Further reactions
- 2-Methoxy-6-all-trans-polyprenyl-1,4-benzoquinol => 5-Methoxy-2-methyl-3-(all-trans-polyprenyl)benzene-1,4-diol. S-Adenosyl-L-methionine + 2-Methoxy-6-all-trans-polyprenyl-1,4-benzoquinol <=> S-Adenosyl-L-homocysteine + 5-Methoxy-2-methyl-3-(all-trans-polyprenyl)benzene-1,4-diol (R09737, EC 2.1.1.201). Catalysed by demethylmenaquinone methyltransferase / 2-methoxy-6-polyprenyl-1,4-benzoquinol methylase: C3943_08360.
- Phylloquinone => Phylloquinol. Phylloquinone + NADH + H+ <=> Phylloquinol + NAD+ (R03816, EC 1.6.5.2). Catalysed by NAD(P)H dehydrogenase (quinone): C3943_09010.
- Menaquinone => Menaquinol. Menaquinone + H+ + NADH <=> Menaquinol + NAD+ (R02964, EC 1.6.5.2). Catalysed by NAD(P)H dehydrogenase (quinone): C3943_09010.
- 2-Polyprenyl-6-methoxy-1,4-benzoquinone + S-Adenosyl-L-methionine <=> 2-Polyprenyl-3-methyl-6-methoxy-1,4-benzoquinone + S-Adenosyl-L-homocysteine (R08774). Catalysed by demethylmenaquinone methyltransferase / 2-methoxy-6-polyprenyl-1,4-benzoquinol methylase: C3943_08360.
